One subsystem of EMBL GEMs Flavobacterium filum DSM 17961, a genome-scale metabolic model of Flavobacterium filum DSM 17961: 7 reactions and 7 genes.
The model file names no subsystems; reactions are grouped by the subsystem or pathway that their identifiers have in BiGG, VMH, KEGG or MetaCyc, so a group may be only a fragment of its pathway.

1. Ribose-5-phosphate isomerase, EC 5.3.1.6
   Alpha-D-Ribose 5-phosphate <-> D-Ribulose 5-phosphate  (cytosol)
   Genes: WP_026709803.1

2. Ribulose 5-phosphate 3-epimerase, EC 5.1.3.1
   D-Ribulose 5-phosphate <-> D-Xylulose 5-phosphate  (cytosol)
   Genes: WP_026711940.1

3. Transketolase, EC 2.2.1.1
   Alpha-D-Ribose 5-phosphate + D-Xylulose 5-phosphate <-> Glyceraldehyde 3-phosphate + Sedoheptulose 7-phosphate  (cytosol)
   Genes: WP_026710874.1 and WP_026710875.1

4. Transaldolase, EC 2.2.1.2
   Glyceraldehyde 3-phosphate + Sedoheptulose 7-phosphate <-> D-Erythrose 4-phosphate + D-Fructose 6-phosphate  (cytosol)
   Genes: WP_026711333.1

5. Sedoheptulose 1,7-bisphosphate D-glyceraldehyde-3-phosphate-lyase, EC 4.1.2.13
   Sedoheptulose 1,7-bisphosphate <-> Dihydroxyacetone phosphate + D-Erythrose 4-phosphate  (cytosol)
   Genes: WP_026711051.1

6. Transketolase, EC 2.2.1.1
   D-Erythrose 4-phosphate + D-Xylulose 5-phosphate <-> D-Fructose 6-phosphate + Glyceraldehyde 3-phosphate  (cytosol)
   Genes: WP_026710874.1 and WP_026710875.1

7. Phosphofructokinase (s7p), EC 2.7.1.11
   ATP + Sedoheptulose 7-phosphate -> ADP + H+ + Sedoheptulose 1,7-bisphosphate  (cytosol)
   Genes: WP_026709964.1

Subsystem: Pentose phosphate pathway